L-histidine biosynthesis in Bacteroides fluxus YIT 12057

Class: Amino-acid biosynthesis. Proteins placed by automatic annotation (unreviewed entries).

Sub-pathway: L-histidine from 5-phospho-alpha-D-ribose 1-diphosphate
Step 1 of 9: ATP phosphoribosyltransferase (EC 2.4.2.17). Genes: hisG (HMPREF9446_00794, F3PQ02)
  1-(5-phospho-beta-D-ribosyl)-ATP + diphosphate = 5-phospho-alpha-D-ribose 1-diphosphate + ATP [RHEA:18473]
Step 3 of 9: phosphoribosyl-AMP cyclohydrolase (EC 3.5.4.19); phosphoribosyl-ATP diphosphatase (EC 3.6.1.31). Genes: hisI (HMPREF9446_00939, F3PQE5)
  1-(5-phospho-beta-D-ribosyl)-5'-AMP + H2O = 1-(5-phospho-beta-D-ribosyl)-5-[(5-phospho-beta-D-ribosylamino)methylideneamino]imidazole-4-carboxamide [RHEA:20049]
  1-(5-phospho-beta-D-ribosyl)-ATP + H2O = 1-(5-phospho-beta-D-ribosyl)-5'-AMP + diphosphate + H(+) [RHEA:22828]
Step 4 of 9: 1-(5-phosphoribosyl)-5-[(5-phosphoribosylamino)methylideneamino]imidazole-4-carboxamide isomerase (EC 5.3.1.16). Genes: hisA (HMPREF9446_00937, F3PQE3)
  1-(5-phospho-beta-D-ribosyl)-5-[(5-phospho-beta-D-ribosylamino)methylideneamino]imidazole-4-carboxamide = 5-[(5-phospho-1-deoxy-D-ribulos-1-ylimino)methylamino]-1-(5-phospho-beta-D-ribosyl)imidazole-4-carboxamide [RHEA:15469]
Step 5 of 9: imidazole glycerol-phosphate synthase (EC 4.3.2.10). Genes: hisF (HMPREF9446_00938, F3PQE4)
  5-[(5-phospho-1-deoxy-D-ribulos-1-ylimino)methylamino]-1-(5-phospho-beta-D-ribosyl)imidazole-4-carboxamide + L-glutamine = D-erythro-1-(imidazol-4-yl)glycerol 3-phosphate + 5-amino-1-(5-phospho-beta-D-ribosyl)imidazole-4-carboxamide + L-glutamate + H(+) [RHEA:24793]
Step 5 of 9: imidazole glycerol-phosphate synthase (EC 4.3.2.10); glutaminase (EC 3.5.1.2). Genes: hisH (HMPREF9446_00936, F3PQE2)
  5-[(5-phospho-1-deoxy-D-ribulos-1-ylimino)methylamino]-1-(5-phospho-beta-D-ribosyl)imidazole-4-carboxamide + L-glutamine = D-erythro-1-(imidazol-4-yl)glycerol 3-phosphate + 5-amino-1-(5-phospho-beta-D-ribosyl)imidazole-4-carboxamide + L-glutamate + H(+) [RHEA:24793]
  L-glutamine + H2O = L-glutamate + NH4(+) [RHEA:15889]
Step 6 of 9: imidazoleglycerol-phosphate dehydratase (EC 4.2.1.19); histidinol-phosphatase (EC 3.1.3.15). Genes: hisB (HMPREF9446_00791, F3PPZ9)
  D-erythro-1-(imidazol-4-yl)glycerol 3-phosphate = 3-(imidazol-4-yl)-2-oxopropyl phosphate + H2O [RHEA:11040]
  L-histidinol phosphate + H2O = L-histidinol + phosphate [RHEA:14465]
Step 7 of 9: histidinol-phosphate transaminase (EC 2.6.1.9). Genes: hisC (HMPREF9446_00792, F3PQ00)
  L-histidinol phosphate + 2-oxoglutarate = 3-(imidazol-4-yl)-2-oxopropyl phosphate + L-glutamate [RHEA:23744]
Step 8 of 9: histidinol-phosphatase (EC 3.1.3.15). Genes: HMPREF9446_00762 (F3PPX0)
  L-histidinol phosphate + H2O = L-histidinol + phosphate [RHEA:14465]
Step 9 of 9: histidinol dehydrogenase (EC 1.1.1.23). Genes: hisD (HMPREF9446_00793, F3PQ01)
  L-histidinol + 2 NAD(+) + H2O = L-histidine + 2 NADH + 3 H(+) [RHEA:20641]
